# Glycolysis / Gluconeogenesis - Paraburkholderia caledonica
KEGG pathway pcj00010
Organism: Paraburkholderia caledonica (Prokaryotes > Bacteria > Betaproteobacteria > Paraburkholderia)
The steps and any description are KEGG's general ones. This genome's genes are matched to them by orthology.
Only part of this genome's gene assignments is listed here.
Class: Metabolism > Carbohydrate metabolism

[Gluconeogenesis, oxaloacetate => fructose-6P (module M00003, complete in this genome)]
1. Oxaloacetate => Phosphoenolpyruvate. GTP + Oxaloacetate <=> GDP + Phosphoenolpyruvate + CO2 (R00431, EC 4.1.1.32). Catalysed by phosphoenolpyruvate carboxykinase (GTP): CUJ87_00300. Alternatively: ITP + Oxaloacetate <=> IDP + Phosphoenolpyruvate + CO2 (R00726, EC 4.1.1.32). Catalysed by phosphoenolpyruvate carboxykinase (GTP): CUJ87_00300.
2. Phosphoenolpyruvate <=> 2-Phospho-D-glycerate. Reaction R00658.
3. 2-Phospho-D-glycerate <=> 3-Phospho-D-glycerate (R01518, EC 5.4.2.11). Catalysed by 2,3-bisphosphoglycerate-dependent phosphoglycerate mutase: CUJ87_14500.
4. 3-Phospho-D-glycerate <=> 3-Phospho-D-glyceroyl phosphate. ATP + 3-Phospho-D-glycerate <=> ADP + 3-Phospho-D-glyceroyl phosphate (R01512, EC 2.7.2.3). Catalysed by phosphoglycerate kinase: pgk (CUJ87_14175).
5. 3-Phospho-D-glyceroyl phosphate <=> D-Glyceraldehyde 3-phosphate. D-Glyceraldehyde 3-phosphate + Orthophosphate + NAD+ <=> 3-Phospho-D-glyceroyl phosphate + NADH + H+ (R01061, EC 1.2.1.12). Catalysed by glyceraldehyde 3-phosphate dehydrogenase (phosphorylating): gap (CUJ87_14680).
6. D-Glyceraldehyde 3-phosphate <=> Glycerone phosphate (R01015, EC 5.3.1.1). Catalysed by triosephosphate isomerase (TIM): CUJ87_11380.
7. Glycerone phosphate + D-Glyceraldehyde 3-phosphate <=> D-Fructose 1,6-bisphosphate. D-Fructose 1,6-bisphosphate <=> Glycerone phosphate + D-Glyceraldehyde 3-phosphate (R01068, EC 4.1.2.13). Catalysed by fructose-bisphosphate aldolase, class I: CUJ87_20680, CUJ87_21655; fructose-bisphosphate aldolase, class II: CUJ87_14165, CUJ87_23470.
8. D-Fructose 1,6-bisphosphate => D-Fructose 6-phosphate. D-Fructose 1,6-bisphosphate + H2O <=> D-Fructose 6-phosphate + Orthophosphate (R00762, EC 3.1.3.11). Catalysed by fructose-1,6-bisphosphatase I / sedoheptulose-1,7-bisphosphatase: CUJ87_23485; fructose-1,6-bisphosphatase I: CUJ87_13195.

[Pyruvate oxidation, pyruvate => acetyl-CoA (module M00307, complete in this genome)]
1. Pyruvate + Thiamin diphosphate => 2-(alpha-Hydroxyethyl)thiamine diphosphate. Pyruvate + Thiamin diphosphate <=> 2-(alpha-Hydroxyethyl)thiamine diphosphate + CO2 (R00014, EC 1.2.4.1). Catalysed by pyruvate dehydrogenase E1 component: aceE (CUJ87_05570), CUJ87_17265.
2. 2-(alpha-Hydroxyethyl)thiamine diphosphate + Enzyme N6-(lipoyl)lysine <=> [Dihydrolipoyllysine-residue acetyltransferase] S-acetyldihydrolipoyllysine + Thiamin diphosphate (R03270, EC 1.2.4.1). Catalysed by pyruvate dehydrogenase E1 component: aceE, CUJ87_17265.
3. [Dihydrolipoyllysine-residue acetyltransferase] S-acetyldihydrolipoyllysine <=> Acetyl-CoA + Enzyme N6-(dihydrolipoyl)lysine. Acetyl-CoA + Enzyme N6-(dihydrolipoyl)lysine <=> CoA + [Dihydrolipoyllysine-residue acetyltransferase] S-acetyldihydrolipoyllysine (R02569, EC 2.3.1.12). Catalysed by pyruvate dehydrogenase E2 component (dihydrolipoyllysine-residue acetyltransferase): aceF (CUJ87_05575), aceF (CUJ87_32565).
* Alternative to steps 1-3: Pyruvate => Acetyl-CoA. Pyruvate + CoA + NAD+ <=> Acetyl-CoA + CO2 + NADH + H+ (R00209, EC 1.2.1.104). Catalysed by pyruvate dehydrogenase E1 component: aceE, CUJ87_17265; dihydrolipoyl dehydrogenase: lpdA (CUJ87_05580), lpdA (CUJ87_09650), lpdA (CUJ87_32560); pyruvate dehydrogenase E2 component (dihydrolipoyllysine-residue acetyltransferase): aceF.
4. Enzyme N6-(dihydrolipoyl)lysine <=> Enzyme N6-(lipoyl)lysine. Enzyme N6-(dihydrolipoyl)lysine + NAD+ <=> Enzyme N6-(lipoyl)lysine + NADH + H+ (R07618, EC 1.8.1.4). Catalysed by dihydrolipoyl dehydrogenase: lpdA.

[Glycolysis (Embden-Meyerhof pathway), glucose => pyruvate (module M00001, partly present)]
1. alpha-D-Glucose => alpha-D-Glucose 6-phosphate. ATP + alpha-D-Glucose <=> ADP + alpha-D-Glucose 6-phosphate (R01786, EC 2.7.1.2). Catalysed by glucokinase: CUJ87_04100.
2. alpha-D-Glucose 6-phosphate <=> D-Fructose 6-phosphate. Reaction R13199.
3. D-Fructose 6-phosphate => D-Fructose 1,6-bisphosphate. Reaction R00756 or R05805.
4. D-Fructose 1,6-bisphosphate <=> Glycerone phosphate + D-Glyceraldehyde 3-phosphate. Reaction R01068 (CUJ87_20680, CUJ87_21655, CUJ87_14165, CUJ87_23470), as in step 7 of module M00003.
5. Glycerone phosphate <=> D-Glyceraldehyde 3-phosphate. Reaction R01015 (CUJ87_11380), as in step 6 of module M00003.
6. D-Glyceraldehyde 3-phosphate <=> 3-Phospho-D-glyceroyl phosphate. Reaction R01061 (gap), as in step 5 of module M00003.
7. 3-Phospho-D-glyceroyl phosphate <=> 3-Phospho-D-glycerate. Reaction R01512 (pgk), as in step 4 of module M00003.
8. 3-Phospho-D-glycerate <=> 2-Phospho-D-glycerate. Reaction R01518 (CUJ87_14500), as in step 3 of module M00003.
9. 2-Phospho-D-glycerate <=> Phosphoenolpyruvate. Reaction R00658.
10. Phosphoenolpyruvate => Pyruvate. ATP + Pyruvate <=> ADP + Phosphoenolpyruvate (R00200, EC 2.7.1.40). Catalysed by pyruvate kinase: pyk (CUJ87_14170), pyk (CUJ87_32380).

[Further reactions]
* beta-D-Glucose => beta-D-Glucose 6-phosphate. ATP + beta-D-Glucose <=> ADP + beta-D-Glucose 6-phosphate (R01600, EC 2.7.1.2). Catalysed by glucokinase: CUJ87_04100.
* Pyruvate <=> Phosphoenolpyruvate. ATP + Pyruvate + H2O <=> AMP + Phosphoenolpyruvate + Orthophosphate (R00199, EC 2.7.9.2). Catalysed by pyruvate, water dikinase: CUJ87_06385.
* Acetyl-CoA => Acetate. ATP + Acetate + CoA <=> ADP + Acetyl-CoA + Orthophosphate (R00229, EC 6.2.1.13). Catalysed by acetate---CoA ligase (ADP-forming): CUJ87_21365.
* Acetate => Acetyl-CoA. ATP + Acetate + CoA <=> AMP + Diphosphate + Acetyl-CoA (R00235, EC 6.2.1.1). Catalysed by acetyl-CoA synthetase: acs (CUJ87_10610), CUJ87_22940, acs (CUJ87_24745).
* Acetaldehyde <=> Acetate. Acetaldehyde + NAD+ + H2O <=> Acetate + NADH + H+ (R00710, EC 1.2.1.3). Catalysed by aldehyde dehydrogenase (NAD+): CUJ87_04380, CUJ87_08575, CUJ87_09250, CUJ87_11115, CUJ87_25045, CUJ87_29950, CUJ87_30190.
* Acetaldehyde <=> Acetate. Acetaldehyde + NADP+ + H2O <=> Acetate + NADPH + H+ (R00711, EC 1.2.1.-). Catalysed by aldehyde dehydrogenase: CUJ87_00210.
* Ethanol <=> Acetaldehyde. Ethanol + NADP+ <=> Acetaldehyde + NADPH + H+ (R00746, EC 1.1.1.2). Catalysed by alcohol dehydrogenase (NADP+): CUJ87_05050; alcohol dehydrogenase (NADP+): CUJ87_19770.
* Ethanol <=> Acetaldehyde. Ethanol + NAD+ <=> Acetaldehyde + NADH + H+ (R00754, EC 1.1.1.1). Catalysed by S-(hydroxymethyl)glutathione dehydrogenase / alcohol dehydrogenase: CUJ87_14050; alcohol dehydrogenase, propanol-preferring: CUJ87_24340, CUJ87_24425.
* D-Glucose => alpha-D-Glucose 6-phosphate. Protein N(pi)-phospho-L-histidine + D-Glucose <=> Protein histidine + alpha-D-Glucose 6-phosphate (R02738, EC 2.7.1.199). Catalysed by glucose PTS system EIICB or EIICBA component: CUJ87_26610.
* Ethanol <=> Acetaldehyde. Ethanol + 2 Ferricytochrome c <=> 2 Ferrocytochrome c + Acetaldehyde + 2 H+ (R05198, EC 1.1.2.8). Catalysed by alcohol dehydrogenase (cytochrome c): CUJ87_04930.
* Ethanol => Acetaldehyde. Ethanol + Ubiquinone <=> Acetaldehyde + Ubiquinol (R09479, EC 1.1.5.5). Catalysed by alcohol dehydrogenase (quinone), cytochrome c subunit: CUJ87_18300, CUJ87_19865.

[Modules complete in this genome]
* Glycolysis, core module involving three-carbon compounds (M00002)
* Gluconeogenesis, oxaloacetate => fructose-6P (M00003)
* Pyruvate oxidation, pyruvate => acetyl-CoA (M00307)
